Organism: Solanum tuberosum
Source: MapMan bin assignment (PLAZA 5.0)

Genes assigned to this bin (2):
- LOC102601308 (CDGSH iron-sulfur domain-containing protein NEET)
- PGSC0003DMG400031014

MapMan bin: Coenzyme metabolism > iron-sulfur cluster assembly machinery > plastid-to-cytosol iron-sulfur cluster transfer > transfer factor (NEET)
Identifier: 7.11.4.1
Parent bin: Coenzyme metabolism > iron-sulfur cluster assembly machinery > plastid-to-cytosol iron-sulfur cluster transfer
